Organism: Falcunculus frontatus. Proteins placed by automatic annotation (unreviewed entries).

Sub-pathway: (S)-lactate from pyruvate
Step 1 of 1: L-lactate dehydrogenase (EC 1.1.1.27). Genes: Ldha (FALFRO_R05299, A0A7K6LAZ6), Ldhb (FALFRO_R06719, A0A7K6LHX3)
  (S)-lactate + NAD(+) = pyruvate + NADH + H(+) [RHEA:23444]

Pathway: pyruvate fermentation to lactate (fermentation) in Falcunculus frontatus.
